Pyruvate fermentation to lactate in Clathrospora elynae

Class: Fermentation. Proteins placed by automatic annotation (unreviewed entries).

Sub-pathway: (S)-lactate from pyruvate
Step 1 of 1: L-lactate dehydrogenase (EC 1.1.1.27). Genes: EJ02DRAFT_352708 (A0A6A5SPZ3), EJ02DRAFT_134620 (A0A6A5SUJ2)
  (S)-lactate + NAD(+) = pyruvate + NADH + H(+) [RHEA:23444]
